Organism: Christiangramia flava JLT2011. Proteins placed by automatic annotation (unreviewed entries).

Sub-pathway: L-homocysteine from S-adenosyl-L-homocysteine
Step 1 of 1: adenosylhomocysteinase (EC 3.13.2.1). Genes: ahcY (GRFL_1162, A0A1L7I2Q6)
  S-adenosyl-L-homocysteine + H2O = L-homocysteine + adenosine [RHEA:21708]

Pathway: L-homocysteine biosynthesis (amino-acid biosynthesis) in Christiangramia flava JLT2011.
